A KEGG organism pathway
Organism: Polyodon spathula (Mississippi paddlefish) (Eukaryotes > Animals > Fishes > other Actinopterygii)
Genes are placed on KEGG's reference pathway by orthology. The organism may not use every step.

Interactions and regulation (reference wiring, genes placed by orthology)
  Key: -> activation, -| inhibition, => induced expression, =| repressed expression, --- binding, -+- dissociation, ..> indirect effect, -/- lost interaction, ... state change.
  121306147 [CSNK1E] phosphorylates 121322552 [PER2]/121326350 [PER2]
  121322552 [PER2]/121326350 [PER2] -> the complex of 121306147 [CSNK1E] + 121322552 [PER2]/121326350 [PER2]
  the complex of 121306147 [CSNK1E] + 121322552 [PER2]/121326350 [PER2] ... the complex of 121306147 [CSNK1E] + 121322552 [PER2]/121326350 [PER2]
  the complex of 121306147 [CSNK1E] + 121322552 [PER2]/121326350 [PER2] ... the complex of 121306147 [CSNK1E] + 121322552 [PER2]/121326350 [PER2]
  the complex of 121306147 [CSNK1E] + 121322552 [PER2]/121326350 [PER2] -| the complex of 121294839 [ARNTL]/121329874 [ARNTL] + clocka/121298178 [CLOCK]
  the complex of 121294839 [ARNTL]/121329874 [ARNTL] + clocka/121298178 [CLOCK] => 121322552 [PER2]/121326350 [PER2]; dbpb/121296440 [HLF]/121307611 [HLF]
  dbpb/121296440 [HLF]/121307611 [HLF] => clocka/121298178 [CLOCK]; 121294839 [ARNTL]/121329874 [ARNTL]
  the complex of lsm12b/121324623 [LSM12] + atxn2l group (atxn2l, 121297169 [ATXN2], 121299698 [ATXN2], 121307344 [ATXN2]) -> 121322552 [PER2]/121326350 [PER2] (indirect effect)

Genes
  121298178: circadian locomoter output cycles protein kaput-like isoform X1 [K02223; EC 2.3.1.48]
  clocka (121320081): circadian locomoter output cycles protein kaput isoform X1 [K02223; EC 2.3.1.48]
  121294839: aryl hydrocarbon receptor nuclear translocator-like protein 1 [K02296]
  121329874: aryl hydrocarbon receptor nuclear translocator-like protein 1 isoform X1 [K02296]
  121322552: period circadian protein homolog 2-like isoform X1 [K02633]
  121326350: period circadian protein homolog 2-like isoform X1 [K02633]
  gsk3ba (121320753): glycogen synthase kinase-3 beta isoform X1 [K03083; EC 2.7.11.26]
  121327778: glycogen synthase kinase-3 beta-like isoform X1 [K03083; EC 2.7.11.26]
  121306147: casein kinase I [K08960; EC 2.7.11.1]
  121296440: hepatic leukemia factor-like isoform X1 [K09057]
  dbpb (121302143): D site albumin promoter binding protein b [K09057]
  121307611: hepatic leukemia factor-like isoform X1 [K09057]
  121297169: ataxin-2-like isoform X1 [K23625]
  121299698: ataxin-2-like isoform X1 [K23625]
  atxn2l (121305220): ataxin-2-like protein [K23625]
  121307344: ataxin-2-like isoform X1 [K23625]
  lsm12b (121301876): protein LSM12 [K23643]
  121324623: protein LSM12 [K23643]

Name of this pathway: Circadian rhythm - fly - Polyodon spathula (Mississippi paddlefish)
KEGG pathway pspa04711
Class: Organismal Systems > Environmental adaptation
